# Secondary metabolism > terpenoids > mevalonate pathway

Organism: Arabidopsis thaliana
Source: MapMan bin assignment (MapMan store resource 532)

Secondary metabolism > terpenoids > mevalonate pathway > acetyl-CoA C-acyltransferase (2):
- AACT1
- ACAT2 (acetoacetyl-CoA thiolase 2)

Secondary metabolism > terpenoids > mevalonate pathway > 3-hydroxy-3-methylglutaryl-CoA synthase (1):
- HMGS (hydroxymethylglutaryl-CoA synthase / HMG-CoA synthase / 3-hydroxy-3-methylglutaryl coenzyme A synthase)

Secondary metabolism > terpenoids > mevalonate pathway > 3-hydroxy-3-methylglutaryl-CoA reductase (2):
- HMG2 (3-hydroxy-3-methylglutaryl-CoA reductase 2)
- HMG1 (hydroxy methylglutaryl CoA reductase 1)

Secondary metabolism > terpenoids > mevalonate pathway > mevalonate kinase (1):
- MK (mevalonate kinase)

Secondary metabolism > terpenoids > mevalonate pathway > phosphomevalonate kinase (1):
AT1G31910

Secondary metabolism > terpenoids > mevalonate pathway > mevalonate diphosphate decarboxylase (2):
- AT3G54250 (GHMP kinase family protein)
- MVD1 (mevalonate diphosphate decarboxylase 1)

Secondary metabolism > terpenoids > mevalonate pathway > isopentenyl diphosphate isomerase (2):
IPP1, IPP2

Identifier: 9.1.1
Parent bin: Secondary metabolism > terpenoids
Child terms with annotated genes: Secondary metabolism > terpenoids > mevalonate pathway > acetyl-CoA C-acyltransferase (2); Secondary metabolism > terpenoids > mevalonate pathway > 3-hydroxy-3-methylglutaryl-CoA synthase (1); Secondary metabolism > terpenoids > mevalonate pathway > 3-hydroxy-3-methylglutaryl-CoA reductase (2); Secondary metabolism > terpenoids > mevalonate pathway > mevalonate kinase (1); Secondary metabolism > terpenoids > mevalonate pathway > phosphomevalonate kinase (1); Secondary metabolism > terpenoids > mevalonate pathway > mevalonate diphosphate decarboxylase (2); Secondary metabolism > terpenoids > mevalonate pathway > isopentenyl diphosphate isomerase (2)
